A KEGG organism pathway
Organism: Streptomyces nitrosporeus (Prokaryotes > Bacteria > Actinomycetota > Streptomyces)
Derived from the reference map by orthology, which does not show that the pathway is active here.

## Reactions
  Cephalosporin C => Deacetylcephalosporin C. Cephalosporin C + H2O <=> Deacetylcephalosporin C + Acetate (R03062, EC 3.1.1.41). Catalysed by cephalosporin-C deacetylase: CP967_01685, CP967_05265, CP967_33120.
  Cephalosporin C => (7R)-7-(5-Carboxy-5-oxopentanoyl)aminocephalosporinate. Cephalosporin C + H2O + Oxygen <=> (7R)-7-(5-Carboxy-5-oxopentanoyl)aminocephalosporinate + Ammonia + Hydrogen peroxide (R07400, EC 1.4.3.3). Catalysed by D-amino-acid oxidase: CP967_02335.
  Penicillin => 6-Aminopenicillanate. Penicillin + H2O <=> Carboxylate + 6-Aminopenicillanate (R02170, EC 3.5.1.11). Catalysed by penicillin G amidase: CP967_20165.

## Compounds on the reference map, across all species
L-Cysteine; L-Valine; Penicillin; Cephalosporin C; L-2-Aminoadipate; 6-Aminopenicillanate; Deacetylcephalosporin C; (7R)-7-(5-Carboxy-5-oxopentanoyl)aminocephalosporinate; delta-(L-2-Aminoadipyl)-L-cysteinyl-D-valine; Isopenicillin N; Penicillin N; Deacetoxycephalosporin C; Cephamycin C; Penicilloic acid; O-Carbamoyl-deacetylcephalosporin C; 7a-Hydroxy-O-carbamoyl-deacetylcephalosporin C; 7-Aminocephalosporanic acid; (7R)-7-(4-Carboxybutanamido)cephalosporanate

The pathway described above: Penicillin and cephalosporin biosynthesis - Streptomyces nitrosporeus
KEGG pathway snk00311
Class: Metabolism > Biosynthesis of other secondary metabolites

Penicillins (Penams) and cephalosporins (cephems) are beta-lactam antibiotics containing 6-aminopenicillanate (6-APA) and 7-aminocephalosporanate (7-ACA) nuclei, respectively. 6-APA and 7-ACA are key intermediates for a variety of semisynthetic penicillin and cephalosporin derivatives. Penicillins are produced only by fungi, while cephalosporins (including cephamycins) are produced by fungi and bacteria. Both antibiotics are synthesized from L-2-aminoadipate, L-cysteine and L-valine through a common pathway. It starts with the condensation of these three amino acids by the non-ribosomal peptide synthetase to form the tripeptide delta-(L-2-aminoadipyl)-L-cysteinyl-D-valine (ACV). The linear ACV tripeptide is then converted to bicyclic isopenicillin N by isopenicillin N synthase, in which the beta-lactam ring is formed. Isopenicillin N is the branch point of penicillin and cephalosporin pathways.

## Related pathways
  Lysine degradation
